Organism: Lacimicrobium alkaliphilum. Proteins placed by automatic annotation (unreviewed entries).

Sub-pathway: glycine from L-serine
Step 1 of 1: glycine hydroxymethyltransferase (EC 2.1.2.1). Genes: glyA (AT746_13775, A0A0U2Z8H7)
  (6R)-5,10-methylene-5,6,7,8-tetrahydrofolate + glycine + H2O = (6S)-5,6,7,8-tetrahydrofolate + L-serine [RHEA:15481]

Pathway: glycine biosynthesis (amino-acid biosynthesis) in Lacimicrobium alkaliphilum.
